Carnitine biosynthesis in Melopsittacus undulatus

Class: Amine and polyamine biosynthesis. Proteins placed by automatic annotation (unreviewed entries).

Member: trimethyllysine dioxygenase (EC 1.14.11.8). Genes: LOC101873331 (A0A8C6K355)
  N(6),N(6),N(6)-trimethyl-L-lysine + 2-oxoglutarate + O2 = (3S)-3-hydroxy-N(6),N(6),N(6)-trimethyl-L-lysine + succinate + CO2 [RHEA:14181]
Member: gamma-butyrobetaine dioxygenase (EC 1.14.11.1). Genes: LOC101881653 (A0A8C6N8U2)
  4-(trimethylamino)butanoate + 2-oxoglutarate + O2 = carnitine + succinate + CO2 [RHEA:24028]
